# piroxicam pharmacodynamics pathway

Organism: Canis lupus familiaris
Source: Rat Genome Database Pathway Ontology annotations
Evidence codes: ISO sequence orthology

The pathway of piroxicam-target interaction and of the biochemical or physiological responses to drug. The drug is a non-selective cyclooxygenase (COX) inhibitor. Genetic variations can cause differences in the response of the organism to the drug.

Genes annotated directly: ISO from SMPDB (25):
AKR1C3 ALOX12 ALOX12B ALOX15 ALOX15B ALOX5 CYP2B6 CYP2E1 CYP2J2 CYP2U1 EPHX2 GGT1 GPX1 LOC484867 LOC610164 LTA4H LTC4S PLA2G4B PRXL2B PTGDS PTGES PTGIS PTGS1 PTGS2 TBXAS1

Identifier: PW:0001867
Parent terms: is a piroxicam drug pathway
